Glycerolipid metabolism in Amphibalanus amphitrite

Class: Lipid metabolism. Proteins placed by automatic annotation (unreviewed entries).

Member: diacylglycerol kinase (ATP) (EC 2.7.1.107); acylglycerol kinase (EC 2.7.1.94); ceramide kinase (EC 2.7.1.138). Genes: Agk (FJT64_000613, A0A6A4VLF1)
  1,2-di-(9Z-octadecenoyl)-sn-glycerol + ATP = 1,2-di-(9Z-octadecenoyl)-sn-glycero-3-phosphate + ADP + H(+) [RHEA:40327]
  a 1,2-diacyl-sn-glycerol + ATP = a 1,2-diacyl-sn-glycero-3-phosphate + ADP + H(+) [RHEA:10272]
  a 2-acylglycerol + ATP = a 2-acyl-sn-glycerol 3-phosphate + ADP + H(+) [RHEA:39847]
  a monoacylglycerol + ATP = a monoacyl-sn-glycero-3-phosphate + ADP + H(+) [RHEA:19293]
  an N-acylsphing-4-enine + ATP = an N-acylsphing-4-enine 1-phosphate + ADP + H(+) [RHEA:17929]
  1-hexadecanoyl-sn-glycerol + ATP = 1-hexadecanoyl-sn-glycero-3-phosphate + ADP + H(+) [RHEA:43308]
  N-(hexanoyl)sphing-4-enine + ATP = N-hexanoylsphing-4-enine 1-phosphate + ADP + H(+) [RHEA:43312]
  2-(5Z,8Z,11Z,14Z-eicosatetraenoyl)-glycerol + ATP = 2-(5Z,8Z,11Z,14Z-eicosatetraenoyl)-sn-glycero-3-phosphate + ADP + H(+) [RHEA:43316]
  1-(9Z-octadecenoyl)-sn-glycerol + ATP = 1-(9Z-octadecenoyl)-sn-glycero-3-phosphate + ADP + H(+) [RHEA:41079]
  a 1-acyl-sn-glycerol + ATP = a 1-acyl-sn-glycero-3-phosphate + ADP + H(+) [RHEA:33747]
  1-(5Z,8Z,11Z,14Z-eicosatetraenoyl)-sn-glycerol + ATP = 1-(5Z,8Z,11Z,14Z-eicosatetraenoyl)-sn-glycero-3-phosphate + ADP + H(+) [RHEA:43328]
Other members. Genes: Dgat1_0 (FJT64_026425, A0A6A4VZD5), Dgat1_1 (FJT64_027248, A0A6A4W8W0)
